A KEGG organism pathway
Organism: Candidatus Rickettsia kotlanii (Prokaryotes > Bacteria > Alphaproteobacteria > Rickettsia)
Genes are placed on KEGG's reference pathway by orthology. The organism may not use every step.
Only part of this genome's gene assignments is listed here.

## Reactions
  Succinate + Quinone => Fumarate + Hydroquinone. Quinone + Succinate <=> Hydroquinone + Fumarate (R02164, EC 1.3.5.1). Catalysed by succinate dehydrogenase flavoprotein subunit: sdhA (FLA4_05800); succinate dehydrogenase iron-sulfur subunit: sdhB (FLA4_04800); succinate dehydrogenase cytochrome b subunit: sdhC (FLA4_05780); succinate dehydrogenase membrane anchor subunit: sdhD (FLA4_05790).
  Ubiquinone + NADH + H+ => Ubiquinol + NAD+. Ubiquinone + NADH + H+ + 4 H+ <=> Ubiquinol + NAD+ + 4 H+ (R11945, EC 7.1.1.2). Catalysed by NADH-quinone oxidoreductase subunit A: nuoA (FLA4_08820); NADH-quinone oxidoreductase subunit B: nuoB (FLA4_08810); NADH-quinone oxidoreductase subunit C: nuoC (FLA4_08800); NADH-quinone oxidoreductase subunit D: nuoD (FLA4_08790); NADH-quinone oxidoreductase subunit E: nuoE (FLA4_08780); NADH-quinone oxidoreductase subunit F: nuoF (FLA4_05630); NADH-quinone oxidoreductase subunit G: nuoG (FLA4_02770); NADH-quinone oxidoreductase subunit H: nuoH (FLA4_02760); NADH-quinone oxidoreductase subunit I: nuoI (FLA4_02750); NADH-quinone oxidoreductase subunit J: nuoJ (FLA4_02700); NADH-quinone oxidoreductase subunit K: nuoK (FLA4_02710); NADH-quinone oxidoreductase subunit L: nuoL (FLA4_02720); NADH-quinone oxidoreductase subunit M: nuoM (FLA4_02730); NADH-quinone oxidoreductase subunit N: nuoN (FLA4_11420).

## Other genes on the map
  petA (FLA4_07660): ubiquinol-cytochrome c reductase iron-sulfur subunit [K00411; EC 7.1.1.8]
  petB (FLA4_07670): ubiquinol-cytochrome c reductase cytochrome b subunit [K00412]
  ppa (FLA4_12280): inorganic pyrophosphatase [K01507; EC 3.6.1.1]
  atpB (FLA4_04420): F-type H+-transporting ATPase subunit a [K02108]
  atpE (FLA4_04410): F-type H+-transporting ATPase subunit c [K02110]
  atpA (FLA4_02830): F-type H+/Na+-transporting ATPase subunit alpha [K02111; EC 7.1.2.2, 7.2.2.1]
  atpD (FLA4_02810): F-type H+/Na+-transporting ATPase subunit beta [K02112; EC 7.1.2.2, 7.2.2.1]
  atpH (FLA4_02840): F-type H+-transporting ATPase subunit delta [K02113]
  atpC (FLA4_02800): F-type H+-transporting ATPase subunit epsilon [K02114]
  atpG (FLA4_02820): F-type H+-transporting ATPase subunit gamma [K02115]
  ctaB (FLA4_08660): heme o synthase [K02257; EC 2.5.1.141]
  ctaG (FLA4_08100): cytochrome c oxidase assembly protein subunit 11 [K02258]
  ctaA (FLA4_07510): heme a synthase [K02259; EC 1.17.99.9]
  ctaD (FLA4_09500): cytochrome c oxidase subunit I [K02274; EC 7.1.1.9]
  ctaC (FLA4_09510): cytochrome c oxidase subunit II [K02275; EC 7.1.1.9]
  ctaE (FLA4_06540): cytochrome c oxidase subunit III [K02276; EC 7.1.1.9]
  cycM (FLA4_07460): cytochrome c [K08738]

Name of this pathway: Oxidative phosphorylation - Candidatus Rickettsia kotlanii
KEGG pathway rkt00190
Class: Metabolism > Energy metabolism

## Modules complete in this genome
  NADH:quinone oxidoreductase, prokaryotes (M00144)
  Succinate dehydrogenase, prokaryotes (M00149)
  Cytochrome bc1 complex respiratory unit (M00151)
  Cytochrome c oxidase, prokaryotes (M00155)
  F-type ATPase, prokaryotes and chloroplasts (M00157)
